Entner-Doudoroff pathway in Zophobihabitans entericus IPMB12

Genome GCF_011745665.1 (Gammaproteobacteria); 1 of 1 orthologous groups present.

- Eda, 2-keto-3-deoxy-6-phosphogluconate aldolase (COG0800; EC 4.1.2.14): IPMB12_RS05125 (WP_166915579.1, 212 aa), IPMB12_RS08625 (WP_166916853.1, 207 aa)
